Regulon: Pbr035094.1 targets
Species: Pyrus bretschneideri
Database: PlantRegMap
Method: promoter motif matches that lie in conserved elements or pass the FunTFBS conservation filter

Targets with a functional binding site (FunTFBS) (2):
Pbr014765.1, Pbr042794.1

Targets with a motif in a conserved element (22):
Pbr006474.1, Pbr007792.1, Pbr013142.1, Pbr014573.1, Pbr014760.1, Pbr015339.1, Pbr016087.1, Pbr018193.1, Pbr018479.1, Pbr019579.3, Pbr022065.1, Pbr022228.1, Pbr023935.1, Pbr027186.1, Pbr028792.1, Pbr029237.1, Pbr032492.1, Pbr034235.1, Pbr035129.1, Pbr037421.1, Pbr039109.1, Pbr040385.1
